Lipoprotein biosynthesis (N-acyl transfer) in Paracoccus tibetensis

Class: Protein modification. Proteins placed by automatic annotation (unreviewed entries).

Member: apolipoprotein N-acyltransferase (EC 2.3.1.269). Genes: lnt (SAMN05660710_01734, A0A1G5GFB1)
  N-terminal S-1,2-diacyl-sn-glyceryl-L-cysteinyl-[lipoprotein] + a glycerophospholipid = N-acyl-S-1,2-diacyl-sn-glyceryl-L-cysteinyl-[lipoprotein] + a 2-acyl-sn-glycero-3-phospholipid + H(+) [RHEA:48228]
